Glycolysis in Eudyptes chrysocome

Class: Carbohydrate degradation. Proteins placed by automatic annotation (unreviewed entries).

Sub-pathway: D-glyceraldehyde 3-phosphate and glycerone phosphate from D-glucose
Step 1 of 4: hexokinase (EC 2.7.1.1); glucokinase (EC 2.7.1.2). Genes: HK1_0 (FQV12_0001912, A0A8J4KFJ5), HK2_1 (FQV12_0009578, A0A8J4L5M4), HK1_1 (FQV12_0001911, A0A8J4NQG9)
  D-glucose + ATP = D-glucose 6-phosphate + ADP + H(+) [RHEA:17825]
  a D-hexose + ATP = a D-hexose 6-phosphate + ADP + H(+) [RHEA:22740]
  D-fructose + ATP = D-fructose 6-phosphate + ADP + H(+) [RHEA:16125]
Step 1 of 4: hexokinase (EC 2.7.1.1); glucokinase (EC 2.7.1.2); mannokinase (EC 2.7.1.7). Genes: GCK (FQV12_0000724, A0A8J4NV64), HK2_0 (FQV12_0006048, A0A8J4P496)
  D-glucose + ATP = D-glucose 6-phosphate + ADP + H(+) [RHEA:17825]
  a D-hexose + ATP = a D-hexose 6-phosphate + ADP + H(+) [RHEA:22740]
  D-fructose + ATP = D-fructose 6-phosphate + ADP + H(+) [RHEA:16125]
  D-mannose + ATP = D-mannose 6-phosphate + ADP + H(+) [RHEA:11028]
Step 2 of 4: glucose-6-phosphate isomerase (EC 5.3.1.9). Genes: GPI (FQV12_0000238, A0A8J4KSX1)
  alpha-D-glucose 6-phosphate = beta-D-fructose 6-phosphate [RHEA:11816]
Step 3 of 4: 6-phosphofructokinase (EC 2.7.1.11). Genes: PFKM (FQV12_0001509, A0A8J4KZM7), PFKP (FQV12_0004255, A0A8J4L6H2), Pfkl (FQV12_0004305, A0A8J4L7A1)
  beta-D-fructose 6-phosphate + ATP = beta-D-fructose 1,6-bisphosphate + ADP + H(+) [RHEA:16109]
Step 4 of 4: fructose-bisphosphate aldolase (EC 4.1.2.13). Genes: ALDOB (FQV12_0012320, A0A8J4KIK0), Aldoa (FQV12_0002527, A0A8J4KK12), ALDOC_0 (FQV12_0012573, A0A8J4NSY7)
  beta-D-fructose 1,6-bisphosphate = D-glyceraldehyde 3-phosphate + dihydroxyacetone phosphate [RHEA:14729]

Sub-pathway: D-glyceraldehyde 3-phosphate from glycerone phosphate
Step 1 of 1: triose-phosphate isomerase (EC 5.3.1.1); methylglyoxal synthase (EC 4.2.3.3). Genes: TPI1 (FQV12_0007959, A0A8J4NSY6)
  D-glyceraldehyde 3-phosphate = dihydroxyacetone phosphate [RHEA:18585]
  dihydroxyacetone phosphate = methylglyoxal + phosphate [RHEA:17937]

Sub-pathway: pyruvate from D-glyceraldehyde 3-phosphate
Step 1 of 5: glyceraldehyde-3-phosphate dehydrogenase (phosphorylating) (EC 1.2.1.12); glyceraldehyde-3-phosphate dehydrogenase (NAD(P)(+)) (phosphorylating) (EC 1.2.1.59). Genes: GAPDH (FQV12_0007940, A0A8J4KJA7)
  D-glyceraldehyde 3-phosphate + phosphate + NAD(+) = (2R)-3-phospho-glyceroyl phosphate + NADH + H(+) [RHEA:10300]
  S-nitroso-L-cysteinyl-[GAPDH] + L-cysteinyl-[protein] = L-cysteinyl-[GAPDH] + S-nitroso-L-cysteinyl-[protein] [RHEA:66684]
Step 2 of 5: phosphoglycerate kinase (EC 2.7.2.3). Genes: PGK (FQV12_0011332, A0A8J4KRS8)
  (2R)-3-phosphoglycerate + ATP = (2R)-3-phospho-glyceroyl phosphate + ADP [RHEA:14801]
Step 4 of 5: phosphopyruvate hydratase (EC 4.2.1.11). Genes: ENO1 (FQV12_0010596, A0A8J4KFT1), ENO4 (FQV12_0002074, A0A8J4KR36)
  (2R)-2-phosphoglycerate = phosphoenolpyruvate + H2O [RHEA:10164]
Step 5 of 5: pyruvate kinase (EC 2.7.1.40). Genes: PKM (FQV12_0010845, A0A8J4NTD1)
  pyruvate + ATP = phosphoenolpyruvate + ADP + H(+) [RHEA:18157]

Not placed at a step:
Other members. Genes: ENO2 (FQV12_0010328, A0A8J4KEE7)
